Organism: Erythrobacter litoralis HTCC2594. Proteins placed by automatic annotation (unreviewed entries).

Sub-pathway: glutaryl-CoA from L-lysine
Step 6 of 6: dihydrolipoyllysine-residue succinyltransferase (EC 2.3.1.61). Genes: ELI_08005 (Q2N9E8)
  N(6)-[(R)-dihydrolipoyl]-L-lysyl-[protein] + succinyl-CoA = N(6)-[(R)-S(8)-succinyldihydrolipoyl]-L-lysyl-[protein] + CoA [RHEA:15213]

Pathway: L-lysine degradation via saccharopine pathway (amino-acid degradation) in Erythrobacter litoralis HTCC2594.
